UMP biosynthesis via salvage pathway in Cephaloticoccus primus

Class: Pyrimidine metabolism. Proteins placed by automatic annotation (unreviewed entries).

Sub-pathway: UMP from uracil
Step 1 of 1: uracil phosphoribosyltransferase (EC 2.4.2.9). Genes: upp (AXK11_01395, A0A139SU35)
  UMP + diphosphate = 5-phospho-alpha-D-ribose 1-diphosphate + uracil [RHEA:13017]
